Pathway: Sphingolipid metabolism - Procambarus clarkii (red swamp crayfish)
KEGG pathway pcla00600
Organism: Procambarus clarkii (red swamp crayfish) (Eukaryotes > Animals > other Arthropods > Crustaceans)
The steps and any description are KEGG's general ones. This genome's genes are matched to them by orthology.
Class: Metabolism > Lipid metabolism

[Sphingosine biosynthesis (module M00099, complete in this genome)]
Step 1: Palmitoyl-CoA => 3-Dehydrosphinganine. Palmitoyl-CoA + L-Serine <=> 3-Dehydrosphinganine + CoA + CO2 (R01281, EC 2.3.1.50). Catalysed by serine palmitoyltransferase: lace (123771501).
Step 2: 3-Dehydrosphinganine => Sphinganine. Sphinganine + NADP+ <=> 3-Dehydrosphinganine + NADPH + H+ (R02978, EC 1.1.1.102). Catalysed by 3-dehydrosphinganine reductase: Kdsr (123769986).
Step 3: Sphinganine => Dihydroceramide. Acyl-CoA + Sphinganine <=> CoA + Dihydroceramide (R06517, EC 2.3.1.291). Catalysed by sphingoid base N-palmitoyltransferase: 123757625.
Step 4: Dihydroceramide => N-Acylsphingosine. Dihydroceramide + 2 Ferrocytochrome b5 + Oxygen + 2 H+ <=> N-Acylsphingosine + 2 Ferricytochrome b5 + 2 H2O (R06519, EC 1.14.19.17). Catalysed by sphingolipid 4-desaturase/C4-monooxygenase: ifc (123773128).
Step 5: N-Acylsphingosine => Sphingosine. N-Acylsphingosine + H2O <=> Fatty acid + Sphingosine (R01494, EC 3.5.1.23). Catalysed by acid ceramidase: 123744871, 123744886; neutral ceramidase: CDase (123763171).

[Sphingosine degradation (module M00100, complete in this genome)]
Step 1: Sphingosine => Sphingosine 1-phosphate. Sphingosine + ATP <=> Sphingosine 1-phosphate + ADP (R01926, EC 2.7.1.91). Catalysed by sphingosine kinase: 123761061.
Step 2: Sphingosine 1-phosphate => Ethanolamine phosphate. Sphingosine 1-phosphate <=> Ethanolamine phosphate + Hexadecenal (R06516, EC 4.1.2.27). Catalysed by sphinganine-1-phosphate aldolase: 123752784, Sply (123756110).

[Further reactions]
- N-Acylsphingosine => Glucosylceramide. UDP-glucose + N-Acylsphingosine <=> UDP + Glucosylceramide (R01497, EC 2.4.1.80). Catalysed by ceramide glucosyltransferase: GlcT (123762036).
- Dihydroceramide => Sphinganine. Dihydroceramide + H2O <=> Fatty acid + Sphinganine (R06518, EC 3.5.1.23). Catalysed by acid ceramidase: 123744871, 123744886; neutral ceramidase: CDase.
- Sphinganine => Sphinganine 1-phosphate. ATP + Sphinganine <=> ADP + Sphinganine 1-phosphate (R02976, EC 2.7.1.91). Catalysed by sphingosine kinase: 123761061.
- Sphinganine 1-phosphate => Ethanolamine phosphate. Sphinganine 1-phosphate <=> Ethanolamine phosphate + Hexadecanal (R02464, EC 4.1.2.27). Catalysed by sphinganine-1-phosphate aldolase: 123752784, Sply.
- Sphinganine 1-phosphate => Sphinganine. Sphinganine 1-phosphate + H2O <=> Sphinganine + Orthophosphate (R06520, EC 3.1.3.4, 3.1.3.-). Catalysed by sphingosine-1-phosphate phosphatase 1: 123758278.
- Phytoceramide => Phytosphingosine. Phytoceramide + H2O <=> Fatty acid + Phytosphingosine (R06528, EC 3.5.1.23). Catalysed by acid ceramidase: 123744871, 123744886; neutral ceramidase: CDase.
- N-Acylsphingosine => Ceramide 1-phosphate. ATP + N-Acylsphingosine <=> ADP + Ceramide 1-phosphate (R01495, EC 2.7.1.138). Catalysed by ceramide kinase: Cerk (123759644).
- Ceramide 1-phosphate => N-Acylsphingosine. Ceramide 1-phosphate + H2O <=> N-Acylsphingosine + Orthophosphate (R06522, EC 3.1.3.4, 3.1.3.-). Catalysed by sphingosine-1-phosphate phosphatase 1: 123758278.
- Sphingomyelin => N-Acylsphingosine. Sphingomyelin + H2O <=> N-Acylsphingosine + Choline phosphate (R02541, EC 3.1.4.12). Catalysed by sphingomyelin phosphodiesterase 2: nSMase (123770483); sphingomyelin phosphodiesterase 3: 123768128; sphingomyelin phosphodiesterase 4: 123759388.
- N-Acylsphingosine <=> Sphingomyelin. N-Acylsphingosine + Phosphatidylcholine <=> Sphingomyelin + 1,2-Diacyl-sn-glycerol (R08969, EC 2.7.8.27). Catalysed by sphingomyelin synthase / ceramide phosphoethanolamine synthase / phosphatidylethanolamine phospholipase C: 123745757.
- N-Acylsphingosine => Ceramide phosphoethanolamine. Phosphatidylethanolamine + N-Acylsphingosine <=> Ceramide phosphoethanolamine + 1,2-Diacyl-sn-glycerol (R13541, EC 2.7.8.48). Catalysed by sphingomyelin synthase / ceramide phosphoethanolamine synthase / phosphatidylethanolamine phospholipase C: 123745757; ceramide phosphoethanolamine synthase / phosphatidylethanolamine phospholipase C: 123770689, 138349675.
- Sulfatide => Galactosylceramide. Sulfatide + H2O <=> Galactosylceramide + Sulfate (R04856, EC 3.1.6.8). Catalysed by arylsulfatase A: 123771454.
- Sphingosine => N-Acylsphingosine. Acyl-CoA + Sphingosine <=> CoA + N-Acylsphingosine (R01496, EC 2.3.1.291). Catalysed by sphingoid base N-palmitoyltransferase: 123757625.
- Glucosylceramide => N-Acylsphingosine. Glucosylceramide + H2O <=> D-Glucose + N-Acylsphingosine (R01498, EC 3.2.1.45). Catalysed by glucosylceramidase: 123759092, 123759093, 123759096, 123763168; non-lysosomal glucosylceramidase: 123760250.
- Lactosylceramide => Glucosylceramide. Lactosylceramide + H2O <=> Glucosylceramide + D-Galactose (R03355, EC 3.2.1.23). Catalysed by beta-galactosidase: 123744885, 123770453.
- Lactosylceramide sulfate => Lactosylceramide. Lactosylceramide sulfate + H2O <=> Lactosylceramide + Sulfate (R12961, EC 3.1.6.8). Catalysed by arylsulfatase A: 123771454.
- Sphingosine 1-phosphate => Sphingosine. Sphingosine 1-phosphate + H2O <=> Sphingosine + Orthophosphate (R06521, EC 3.1.3.4, 3.1.3.-). Catalysed by sphingosine-1-phosphate phosphatase 1: 123758278.
- D-Galactosyl-N-acetyl-D-galactosaminyl-(N-acetylneuraminyl)-D-galactosyl-D-glucosylceramide => N-Acetyl-D-galactosaminyl-(N-acetylneuraminyl)-D-galactosyl-D-glucosylceramide. D-Galactosyl-N-acetyl-D-galactosaminyl-(N-acetylneuraminyl)-D-galactosyl-D-glucosylceramide + H2O <=> N-Acetyl-D-galactosaminyl-(N-acetylneuraminyl)-D-galactosyl-D-glucosylceramide + D-Galactose (R04633, EC 3.2.1.23). Catalysed by beta-galactosidase: 123744885, 123770453.
- GA1 => GA2. GA1 + H2O <=> GA2 + D-Galactose (R05112, EC 3.2.1.23). Catalysed by beta-galactosidase: 123744885, 123770453.
- D-Glucosylsphingosine => Sphingosine. D-Glucosylsphingosine + H2O <=> D-Glucose + Sphingosine (R13178, EC 3.2.1.45). Catalysed by glucosylceramidase: 123759092, 123759093, 123759096, 123763168; non-lysosomal glucosylceramidase: 123760250.

[Other genes on the map]
- Sap-r (123775066): saposin [K12382]
- 123767652: ganglioside GM2 activator [K12383]

[Modules complete in this genome]
- Sphingosine biosynthesis (M00099)
- Sphingosine degradation (M00100)
- Ceramide biosynthesis (M00094)
